Purine nucleoside salvage in Allostigmatella aurantiaca DW4/3-1

Class: Purine metabolism. Proteins placed by automatic annotation (unreviewed entries).

Other members. Genes: STAUR_6369 (Q098R6)
